One subsystem of EMBL GEMs Lysobacter spongiicola DSM 21749, a genome-scale metabolic model of Lysobacter spongiicola DSM 21749: 5 reactions and 4 genes.
The model file names no subsystems; reactions are grouped by the subsystem or pathway that their identifiers have in BiGG, VMH, KEGG or MetaCyc, so a group may be only a fragment of its pathway.

1. Aldehyde dehydrogenase  propanal  NAD
   H2O + NAD+ + Propanal -> 2 H+ + NADH + Propionate (n-C3:0)  (cytosol)
   Genes: WP_078757000.1

2. FORAMD, EC 3.5.1.49
   H2O + Formamide -> Formate + Ammonium  (cytosol)

3. Glyoxalate carboligase, EC 4.1.1.47
   2 Glyoxylate + H+ -> CO2 + 2 Hydroxy 3 oxopropanoate  (cytosol)
   Genes: WP_078758566.1

4. 2 hydroxy 3 oxopropionate reductase  NAD, EC 1.1.1, 1.1.1.60
   (R)-Glycerate + NAD+ <-> H+ + NADH + 2 Hydroxy 3 oxopropanoate  (cytosol)
   Genes: WP_078758155.1

5. Methyl cis aconitase
   2-Methylcitrate <-> Methylisocitrate  (cytosol)
   Genes: WP_078759147.1

Genes: WP_078757000.1, WP_078758566.1, WP_078758155.1, WP_078759147.1

Subsystem: Carbohydrates and related molecules